2-deoxy-D-ribose 1-phosphate degradation in Chloroflexus aggregans DSM 9485

Class: Carbohydrate degradation. Proteins placed by automatic annotation (unreviewed entries).

Sub-pathway: D-glyceraldehyde 3-phosphate and acetaldehyde from 2-deoxy-alpha-D-ribose 1-phosphate
Step 2 of 2: deoxyribose-phosphate aldolase (EC 4.1.2.4). Genes: deoC (Cagg_2818, B8G5H4)
  2-deoxy-D-ribose 5-phosphate = D-glyceraldehyde 3-phosphate + acetaldehyde [RHEA:12821]
